A KEGG organism pathway
Organism: Jeongeupia sp. HS-3 (Prokaryotes > Bacteria > Betaproteobacteria > Jeongeupia)
Genes are placed on KEGG's reference pathway by orthology. The organism may not use every step.

[Reactions]
1D-myo-Inositol 3-phosphate => myo-Inositol. 1D-myo-Inositol 3-phosphate + H2O <=> myo-Inositol + Orthophosphate (R01187, EC 3.1.3.25). Catalysed by myo-inositol-1(or 4)-monophosphatase: suhB (JHS3_11160), JHS3_24710.
1-Phosphatidyl-D-myo-inositol => Inositol 1-phosphate. 1-Phosphatidyl-D-myo-inositol + H2O <=> Inositol 1-phosphate + 1,2-Diacyl-sn-glycerol (R03332, EC 3.1.4.3). Catalysed by phospholipase C: JHS3_22860.
Inositol 1-phosphate => myo-Inositol. Inositol 1-phosphate + H2O <=> myo-Inositol + Orthophosphate (R01185, EC 3.1.3.25). Catalysed by myo-inositol-1(or 4)-monophosphatase: suhB, JHS3_24710.
Glycerone phosphate => D-Glyceraldehyde 3-phosphate. D-Glyceraldehyde 3-phosphate <=> Glycerone phosphate (R01015, EC 5.3.1.1). Catalysed by triosephosphate isomerase (TIM): tpiA_1 (JHS3_02730), tpiA_2 (JHS3_28200).
myo-Inositol 4-phosphate => myo-Inositol. myo-Inositol 4-phosphate + H2O <=> myo-Inositol + Orthophosphate (R01186, EC 3.1.3.25). Catalysed by myo-inositol-1(or 4)-monophosphatase: suhB, JHS3_24710.

Name of this pathway: Inositol phosphate metabolism - Jeongeupia sp. HS-3
KEGG pathway jes00562
Class: Metabolism > Carbohydrate metabolism
